Organism: Lathyrus sativus

Inferred computationally, by protein orthology, from the curated rice pathway; names of forms and residue numbers follow that pathway's proteins.

Steps in order:

Step 1. Phenylalanine ammonia-lyase
Reaction: L-Phe -> NH3 + trans-cinnamate
Compartment: cytosol
Catalysed by: Homologues of phenylalanine ammonia-lyase (LOC_OS04G43760.1), phenylalanine ammonia-lyase activity (EC 4.3.1.24)
Where:
  L-Phe = L-phenylalanine zwitterion
  trans-cinnamate = trans-cinnamic acid
  Homologues of phenylalanine ammonia-lyase (LOC_OS04G43760.1) = any of gene-LATHSAT_LOCUS13007, gene-LATHSAT_LOCUS12021, gene-LATHSAT_LOCUS12582, gene-LATHSAT_LOCUS8173, gene-LATHSAT_LOCUS25628, gene-LATHSAT_LOCUS12583, gene-LATHSAT_LOCUS24246, gene-LATHSAT_LOCUS13008
Follows, from another pathway: aromatic amino acid transferase
Leads to: step 2

Step 2. Trans-cinnamate 4-monooxygenase
Reaction: trans-cinnamate + O2 + NADPH + H+ -> H2O + NADP+ + 4-coumarate
Compartment: cytosol
Catalysed by: gene-LATHSAT_LOCUS7204, trans-cinnamate 4-monooxygenase activity (EC 1.14.14.91)
Where:
  4-coumarate = trans-4-coumaric acid

Members (9): gene-LATHSAT_LOCUS12021, gene-LATHSAT_LOCUS12582, gene-LATHSAT_LOCUS12583, gene-LATHSAT_LOCUS13007, gene-LATHSAT_LOCUS13008, gene-LATHSAT_LOCUS24246, gene-LATHSAT_LOCUS25628, gene-LATHSAT_LOCUS7204, gene-LATHSAT_LOCUS8173

Name of the pathway: Phenylpropanoid biosynthesis, initial reactions
Plant Reactome R-LST-1119582; GO: coumarin biosynthetic process (GO:0009805)

Part of: Secondary metabolism